secondary metabolism > flavonoids > dihydroflavonols
Physcomitrium patens, MapMan bin assignment (MapMan 3, cosmoss V1.6)

Identifier: 16.8.3
Parent bin: secondary metabolism > flavonoids
Child terms with annotated genes: secondary metabolism > flavonoids > dihydroflavonols > dihydrokaempferol 4-reductase (1)

Genes assigned to this bin (24):
Pp1s283_72V6.1, Pp1s243_16V6.2, Pp1s120_123V6.2, Pp1s15_265V6.1, Pp1s287_51V6.2, Pp1s73_170V6.1, Pp1s44_128V6.1, Pp1s491_18V6.1, Pp1s202_1V6.1, Pp1s243_16V6.3, Pp1s243_16V6.4, Pp1s15_417V6.2, Pp1s287_51V6.4, Pp1s120_123V6.1, Pp1s15_417V6.1, Pp1s46_151V6.1, Pp1s232_57V6.1, Pp1s45_276V6.1, Pp1s5_403V6.1, Pp1s287_51V6.1, Pp1s243_16V6.1, Pp1s46_163V6.1, Pp1s75_227V6.1, Pp1s287_51V6.3

Further genes annotated to more specific terms (1):
- Pp1s144_153V6.1
